Organism: Aliterella atlantica CENA595. Proteins placed by automatic annotation (unreviewed entries).

Sub-pathway: IMP from 5-formamido-1-(5-phospho-D-ribosyl)imidazole-4-carboxamide
Step 1 of 1: IMP cyclohydrolase (EC 3.5.4.10); phosphoribosylaminoimidazolecarboxamide formyltransferase (EC 2.1.2.3). Genes: purH (UH38_06770, A0A0D8ZUL4)
  IMP + H2O = 5-formamido-1-(5-phospho-D-ribosyl)imidazole-4-carboxamide [RHEA:18445]
  (6R)-10-formyltetrahydrofolate + 5-amino-1-(5-phospho-beta-D-ribosyl)imidazole-4-carboxamide = 5-formamido-1-(5-phospho-D-ribosyl)imidazole-4-carboxamide + (6S)-5,6,7,8-tetrahydrofolate [RHEA:22192]

Sub-pathway: N(1)-(5-phospho-D-ribosyl)glycinamide from 5-phospho-alpha-D-ribose 1-diphosphate
Step 1 of 2: amidophosphoribosyltransferase (EC 2.4.2.14). Genes: purF (UH38_13670, A0A0D8ZS57)
  5-phospho-beta-D-ribosylamine + L-glutamate + diphosphate = 5-phospho-alpha-D-ribose 1-diphosphate + L-glutamine + H2O [RHEA:14905]
Step 2 of 2: phosphoribosylamine--glycine ligase (EC 6.3.4.13). Genes: purD (UH38_06860, A0A0D8ZVR0)
  5-phospho-beta-D-ribosylamine + glycine + ATP = N(1)-(5-phospho-beta-D-ribosyl)glycinamide + ADP + phosphate + H(+) [RHEA:17453]

Sub-pathway: N(2)-formyl-N(1)-(5-phospho-D-ribosyl)glycinamide from N(1)-(5-phospho-D-ribosyl)glycinamide (10-formyl THF route)
Step 1 of 1: phosphoribosylglycinamide formyltransferase 1 (EC 2.1.2.2). Genes: purN (UH38_02660, A0A0D8ZW67)
  N(1)-(5-phospho-beta-D-ribosyl)glycinamide + (6R)-10-formyltetrahydrofolate = N(2)-formyl-N(1)-(5-phospho-beta-D-ribosyl)glycinamide + (6S)-5,6,7,8-tetrahydrofolate + H(+) [RHEA:15053]

Sub-pathway: N(2)-formyl-N(1)-(5-phospho-D-ribosyl)glycinamide from N(1)-(5-phospho-D-ribosyl)glycinamide (formate route)
Step 1 of 1: phosphoribosylglycinamide formyltransferase 2 (EC 6.3.1.21). Genes: purT (UH38_22360, A0A0D8ZML8)
  N(1)-(5-phospho-beta-D-ribosyl)glycinamide + formate + ATP = N(2)-formyl-N(1)-(5-phospho-beta-D-ribosyl)glycinamide + ADP + phosphate + H(+) [RHEA:24829]

Sub-pathway: 5-amino-1-(5-phospho-D-ribosyl)imidazole from N(2)-formyl-N(1)-(5-phospho-D-ribosyl)glycinamide
Step 1 of 2: phosphoribosylformylglycinamidine synthase (EC 6.3.5.3). Genes: purS (UH38_18015, A0A0D8ZNW4), purL (UH38_13675, A0A0D8ZRH8)
  N(2)-formyl-N(1)-(5-phospho-beta-D-ribosyl)glycinamide + L-glutamine + ATP + H2O = 2-formamido-N(1)-(5-O-phospho-beta-D-ribosyl)acetamidine + L-glutamate + ADP + phosphate + H(+) [RHEA:17129]
Step 1 of 2: phosphoribosylformylglycinamidine synthase (EC 6.3.5.3); glutaminase (EC 3.5.1.2). Genes: purQ (UH38_18020, A0A0D8ZPR6)
  N(2)-formyl-N(1)-(5-phospho-beta-D-ribosyl)glycinamide + L-glutamine + ATP + H2O = 2-formamido-N(1)-(5-O-phospho-beta-D-ribosyl)acetamidine + L-glutamate + ADP + phosphate + H(+) [RHEA:17129]
  L-glutamine + H2O = L-glutamate + NH4(+) [RHEA:15889]
Step 2 of 2: phosphoribosylformylglycinamidine cyclo-ligase (EC 6.3.3.1). Genes: purM (UH38_15965, A0A0D8ZPZ8)
  2-formamido-N(1)-(5-O-phospho-beta-D-ribosyl)acetamidine + ATP = 5-amino-1-(5-phospho-beta-D-ribosyl)imidazole + ADP + phosphate + H(+) [RHEA:23032]

Sub-pathway: 5-amino-1-(5-phospho-D-ribosyl)imidazole-4-carboxylate from 5-amino-1-(5-phospho-D-ribosyl)imidazole (N5-CAIR route)
Step 1 of 2: 5-(carboxyamino)imidazole ribonucleotide synthase (EC 6.3.4.18). Genes: purK (UH38_11625, A0A0D8ZSK8)
  5-amino-1-(5-phospho-beta-D-ribosyl)imidazole + hydrogencarbonate + ATP = 5-carboxyamino-1-(5-phospho-D-ribosyl)imidazole + ADP + phosphate + 2 H(+) [RHEA:19317]
Step 2 of 2: 5-(carboxyamino)imidazole ribonucleotide mutase (EC 5.4.99.18). Genes: purE (UH38_07825, A0A0D8ZUH7)
  5-carboxyamino-1-(5-phospho-D-ribosyl)imidazole + H(+) = 5-amino-1-(5-phospho-D-ribosyl)imidazole-4-carboxylate [RHEA:13193]

Sub-pathway: 5-amino-1-(5-phospho-D-ribosyl)imidazole-4-carboxamide from 5-amino-1-(5-phospho-D-ribosyl)imidazole-4-carboxylate
Step 1 of 2: phosphoribosylaminoimidazolesuccinocarboxamide synthase (EC 6.3.2.6). Genes: purC (UH38_18615, A0A0D8ZSW9)
  5-amino-1-(5-phospho-D-ribosyl)imidazole-4-carboxylate + L-aspartate + ATP = (2S)-2-[5-amino-1-(5-phospho-beta-D-ribosyl)imidazole-4-carboxamido]succinate + ADP + phosphate + 2 H(+) [RHEA:22628]
Step 2 of 2: adenylosuccinate lyase (EC 4.3.2.2). Genes: UH38_10295 (A0A0D8ZX38)
  N(6)-(1,2-dicarboxyethyl)-AMP = fumarate + AMP [RHEA:16853]
  (2S)-2-[5-amino-1-(5-phospho-beta-D-ribosyl)imidazole-4-carboxamido]succinate = 5-amino-1-(5-phospho-beta-D-ribosyl)imidazole-4-carboxamide + fumarate [RHEA:23920]

Sub-pathway: formate from 10-formyl-5,6,7,8-tetrahydrofolate
Step 1 of 1: formyltetrahydrofolate deformylase (EC 3.5.1.10). Genes: purU (UH38_06530, A0A0D8ZYZ1)
  (6R)-10-formyltetrahydrofolate + H2O = (6S)-5,6,7,8-tetrahydrofolate + formate + H(+) [RHEA:19833]

Pathway: IMP biosynthesis via de novo pathway (purine metabolism) in Aliterella atlantica CENA595.
